O-Antigen repeat unit biosynthesis - Candidatus Nitrosymbiomonas proteolyticus
KEGG pathway npy00542
Organism: Candidatus Nitrosymbiomonas proteolyticus (Prokaryotes > Bacteria > Armatimonadota > Nitrosymbiomonas)
Derived from the reference map by orthology, which does not show that the pathway is active here.
Class: Metabolism > Glycan biosynthesis and metabolism

[Genes]
  NPRO_01480: undecaprenyl-phosphate alpha-N-acetylglucosaminyl 1-phosphate transferase [K02851; EC 2.7.8.33, 2.7.8.35]
